Organism: Circaetus pectoralis. Proteins placed by automatic annotation (unreviewed entries).

Member: succinate-semialdehyde dehydrogenase (NAD(+)) (EC 1.2.1.24); succinate-semialdehyde dehydrogenase [NAD(P)(+)] (EC 1.2.1.16). Genes: Aldh5a1 (CIRPEC_R07529, A0A7L4A0J4)
  succinate semialdehyde + NAD(+) + H2O = succinate + NADH + 2 H(+) [RHEA:13217]

Pathway: 4-aminobutanoate degradation (amino-acid degradation) in Circaetus pectoralis.
